NAD Salvage (SMP0401893)

Organism: Dysgonomonas gadei ATCC BAA-286
Category: Metabolite Pathway / Metabolic
Propagated by homology from SMP0000850

Reactions among these elements:
1. Nicotinic acid + Water + Adenosine triphosphate + Phosphoribosyl pyrophosphate => Phosphate + Adenosine diphosphate + Pyrophosphate + nicotinate β-D-ribonucleotide; enzyme: nicotinate phosphoribosyltransferase, Nicotinate phosphoribosyltransferase
2. Nicotinic acid adenine dinucleotide + Adenosine triphosphate + Water + L-Glutamine => NAD + Adenosine monophosphate + Pyrophosphate + L-Glutamic acid; enzyme: Glutamine-dependent NAD(+) synthetase
3. NAD + Water => 2 Hydrogen Ion + Adenosine monophosphate + β-nicotinamide D-ribonucleotide
4. β-nicotinamide D-ribonucleotide + Water => Hydrogen Ion + D-ribofuranose 5-phosphate 	 + Niacinamide

Proteins:
Probable nicotinate-nucleotide adenylyltransferase; Phosphopantetheine adenylyltransferase; Nicotinate phosphoribosyltransferase; Glutamine-dependent NAD(+) synthetase

Genes in the diagram:
HMPREF9455_02006, HMPREF9455_00216, nadD, coaD, pncB, nadE

Compounds and other labels in the diagram:
Adenosine diphosphate; Adenosine monophosphate; Adenosine triphosphate; Ammonium; D-ribofuranose 5-phosphate 	; Hydrogen Ion; L-Glutamic acid; L-Glutamine; NAD; NADP; Niacinamide; Nicotinamide riboside; nicotinate β-D-ribonucleotide; Nicotinic acid; Nicotinic acid adenine dinucleotide; Phosphate; Phosphoribosyl pyrophosphate; Protein; Pyrophosphate; Water; β-nicotinamide D-ribonucleotide

Description:
NAD molecules have a relatively short half-life. NAD can be degraded by enzymes, and the degraded NAD molecule can be recouped by NAD salvage cycles. NAD salvage cycles can be used for recycling degraded NAD products such as nicotinamide and nicotinamide D-ribonucleotide. NAD salvage cycles can also be used for absorption of exogenous NAD+. NAD reacts spontaneously with water resulting in the release of hydrogen ion, AMP and beta-nicotinamide D-ribonucleotide. This enzyme can either interact spontaneously with water resulting in the release of D-ribofuranose 5-phosphate, hydrogen ion and Nacinamide. On the other hand beta-nicotinamide D-ribonucleotide can also react with water through NMN amidohydrolase resulting in ammonium, and Nicotinate beta-D-ribonucleotide. Also it can interact with water spontaneously resulting in the release of phosphate resulting in a Nicotinamide riboside. Niacinamide interacts with water through a nicotinamidase resulting in a release of ammonium and nicotinic acid. Nicotinic acid interacts with water and phosphoribosyl pyrophosphate through an ATP driven nicotinate phosphoribosyltransferase resulting in the release of ADP, pyrophosphate and phosphate and nicotinate beta-D-ribonucleotide. Nicotinamide riboside interacts with an ATP driven NadR DNA-binding transcriptional repressor and NMN adenylyltransferase (Escherichia coli) resulting in a ADP, hydrogen ion and beta-nicotinamide D-ribonucleotide. The latter interacts with ATP and hydrogen ions through NadR DNA-binding transcriptional repressor and NMN adenylyltransferase resulting in pyrophosphate and NAD. Nicotinate beta-D-ribonucleotide is adenylated through the interaction with ATP and a hydrogen ion through a nicotinate-mononucleotide adenylyltransferase resulting in pyrophosphate and Nicotinic acid adenine dinucleotide. Nicotinic acid adenine dinucleotide interacts with L-glutamine and water through an ATP driven NAD synthease, NH3-dependent resulting in AMP, pyrophosphate, hydrogen ion, L-glutamic acid and NAD.